MapMan bin: Nucleotide metabolism > purines > catabolism > 5'-nucleotidase
Species: Triticum turgidum
Database: MapMan bin assignment (PLAZA 5.0)
Identifier: 6.1.5.1
Parent bin: Nucleotide metabolism > purines > catabolism

Genes assigned to this bin (2):
- TRITD5Av1G209560
- TRITD5Bv1G206010
